Photosystem I in Edaphobacter flagellatus HZ411

Genome GCF_025264665.1 (Acidobacteriota); 1 of 17 orthologous groups present.

- Ycf37, Photosystem I assembly protein Ycf37, contains TPR repeats (COG5714): KFE13_RS12580 (WP_260703464.1, 317 aa), KFE13_RS14930 (WP_260703890.1, 305 aa)
Not found in this genome: PsaA (COG5701), PsaB (COG5702), PsaC (COG5703), PsaD (COG5704), PsaE (COG5705), PsaF (COG5706), PsaI (COG5707), PsaJ (COG5708), PsaK (COG5709), PsaL (COG5710), PsaM (COG5711), Ycf4 (COG5712), Ycf3 (COG5713), Ycf33 (COG5715), LHCA5 (COG5743), PsaX (COG5745)
